Organism: Cucumis sativus L.
Source: MapMan bin assignment (PLAZA 5.0)

Genes assigned to this bin (1):
- CsaV3_5G028300

MapMan bin: Carbohydrate metabolism > sucrose metabolism > biosynthesis > cytosolic phosphoglucomutase
Identifier: 3.1.2.5
Parent bin: Carbohydrate metabolism > sucrose metabolism > biosynthesis
